Borreliella burgdorferi GMT-0122

Carbohydrate-active enzymes of this genome, by CAZy family (locus or protein name [GenBank protein]).
Taxonomy ID: 139
Lineage: cellular organisms; Bacteria; Pseudomonadati; Spirochaetota; Spirochaetia; Spirochaetales; Borreliaceae; Borreliella
Glycoside Hydrolases (GH) in 7 proteins; GlycosylTransferases (GT) in 8 proteins; Carbohydrate Esterases (CE) in 1 proteins; Carbohydrate-Binding Modules (CBM) in 3 proteins

GH3
  AB1P07_00010 [XDA28422.1]
  AB1P07_03105 [XDA28991.1]
GH23
  AB1P07_01285 [XDA29214.1]
GH63
  AB1P07_01870 [XDA28770.1]
GH77
  AB1P07_00805 (MalQ) [XDA28572.1]
GH170
  AB1P07_05940 [XDA29553.1]
GHnc
  AB1P07_02625 [XDA28905.1]
GT2
  AB1P07_00945 [XDA28598.1]
  AB1P07_02845 [XDA28946.1]
GT4
  AB1P07_02245 [XDA28835.1]
GT28
  AB1P07_03860 (MurG) [XDA29125.1]
GT51
  AB1P07_03685 [XDA29095.1]
GT119
  AB1P07_03620 (RodA) [XDA29084.1]
  AB1P07_01500 (FtsW) [XDA29215.1]
GTnc
  AB1P07_03345 [XDA29035.1]
CE9
  AB1P07_00730 (NagA) [XDA28557.1]
CBM50
  AB1P07_03835 [XDA29120.1]
CBM50+CBM50
  AB1P07_01300 [XDA28662.1]
CBM50+CBM50+CBM50+CBM50+CBM50
  AB1P07_03135 [XDA28996.1]